UMP biosynthesis via de novo pathway in Neoundibacterium parvum

Class: Pyrimidine metabolism. Proteins placed by automatic annotation (unreviewed entries).

Sub-pathway: (S)-dihydroorotate from bicarbonate
Step 1 of 3: carbamoyl-phosphate synthase (glutamine-hydrolyzing) (EC 6.3.5.5); glutaminase (EC 3.5.1.2). Genes: carA (EJN92_19435, A0A3S9HRD3)
  hydrogencarbonate + L-glutamine + 2 ATP + H2O = carbamoyl phosphate + L-glutamate + 2 ADP + phosphate + 2 H(+) [RHEA:18633]
  L-glutamine + H2O = L-glutamate + NH4(+) [RHEA:15889]
Step 1 of 3: carbamoyl-phosphate synthase (glutamine-hydrolyzing) (EC 6.3.5.5); carbamoyl-phosphate synthase (ammonia) (EC 6.3.4.16). Genes: carB (EJN92_19440, A0A3S5HM49)
  hydrogencarbonate + L-glutamine + 2 ATP + H2O = carbamoyl phosphate + L-glutamate + 2 ADP + phosphate + 2 H(+) [RHEA:18633]
  hydrogencarbonate + NH4(+) + 2 ATP = carbamoyl phosphate + 2 ADP + phosphate + 2 H(+) [RHEA:18029]
Step 2 of 3: aspartate carbamoyltransferase (EC 2.1.3.2). Genes: pyrB (EJN92_14710, A0A3S9HM27)
  carbamoyl phosphate + L-aspartate = N-carbamoyl-L-aspartate + phosphate + H(+) [RHEA:20013]
Step 3 of 3: dihydroorotase (EC 3.5.2.3). Genes: pyrC (EJN92_13080, A0A3S9HL83)
  (S)-dihydroorotate + H2O = N-carbamoyl-L-aspartate + H(+) [RHEA:24296]

Sub-pathway: orotate from (S)-dihydroorotate (quinone route)
Step 1 of 1: dihydroorotate dehydrogenase (quinone) (EC 1.3.5.2). Genes: pyrD (EJN92_03065, A0A3Q9BNQ8)
  (S)-dihydroorotate + a quinone = orotate + a quinol [RHEA:30187]

Sub-pathway: UMP from orotate
Step 1 of 2: orotate phosphoribosyltransferase (EC 2.4.2.10). Genes: pyrE (EJN92_06690, A0A3Q9BPY0)
  orotidine 5'-phosphate + diphosphate = orotate + 5-phospho-alpha-D-ribose 1-diphosphate [RHEA:10380]
Step 2 of 2: orotidine-5'-phosphate decarboxylase (EC 4.1.1.23). Genes: pyrF (EJN92_16840, A0A3S5HLZ9)
  orotidine 5'-phosphate + H(+) = UMP + CO2 [RHEA:11596]
